AGORA2 Paeniclostridium sordellii UMC4404: Nucleotide salvage pathway
Organism: Paeniclostridium sordellii UMC4404
4 reactions and 5 genes.
Reactions are grouped by the subsystem they have in other AGORA2 strains.

reaction | equation | compartment | EC | gene rule | PMID
Adenine Phosphoribosyltransferase | Adenine + 5-Phospho-alpha-D-ribose 1-diphosphate → AMP + Diphosphate | cytoplasm | 2.4.2.7, 2.4.2.8 | Paeniclostridium_sordellii_UMC4404__.RAST.CDS.2917 | -
Guanine Phosphoribosyltransferase | Guanine + 5-Phospho-alpha-D-ribose 1-diphosphate → GMP + Diphosphate | cytoplasm | 2.4.2.22, 2.4.2.7, 2.4.2.8 | Paeniclostridium_sordellii_UMC4404__.RAST.CDS.2808 or Paeniclostridium_sordellii_UMC4404__.RAST.CDS.2224 | -
Hypoxanthine Phosphoribosyltransferase (Hypoxanthine) | Hypoxanthine + 5-Phospho-alpha-D-ribose 1-diphosphate → IMP + Diphosphate | cytoplasm | 2.4.2.8 | Paeniclostridium_sordellii_UMC4404__.RAST.CDS.2808 or Paeniclostridium_sordellii_UMC4404__.RAST.CDS.2224 | -
uracil phosphoribosyltransferase | 5-Phospho-alpha-D-ribose 1-diphosphate + uracil → Diphosphate + UMP | cytoplasm | 2.4.2.9 | (Paeniclostridium_sordellii_UMC4404__.RAST.CDS.2298 or Paeniclostridium_sordellii_UMC4404__.RAST.CDS.3445) and Paeniclostridium_sordellii_UMC4404__.RAST.CDS.2298 | -

Genes: Paeniclostridium_sordellii_UMC4404__.RAST.CDS.2917, Paeniclostridium_sordellii_UMC4404__.RAST.CDS.2808, Paeniclostridium_sordellii_UMC4404__.RAST.CDS.2224, Paeniclostridium_sordellii_UMC4404__.RAST.CDS.2298, Paeniclostridium_sordellii_UMC4404__.RAST.CDS.3445